Urate degradation in Aspergillus wentii DTO 134E9

Class: Purine metabolism. Proteins placed by automatic annotation (unreviewed entries).

Sub-pathway: (S)-allantoin from urate
Step 1 of 3: factor independent urate hydroxylase (EC 1.7.3.3). Genes: ASPWEDRAFT_53801 (A0A1L9RB03)
  urate + O2 + H2O = 5-hydroxyisourate + H2O2 [RHEA:21368]
